Glutathione metabolism - Methylocystis heyeri
KEGG pathway mhey00480
Organism: Methylocystis heyeri (Prokaryotes > Bacteria > Alphaproteobacteria > Methylocystis)
Projected from a reference pathway through KEGG orthologs, so not all of it need apply to this organism.
Only part of this genome's gene assignments is listed here.
Class: Metabolism > Metabolism of other amino acids

[Glutathione biosynthesis, glutamate => glutathione (module M00118, complete in this genome)]
(1) L-Glutamate => gamma-L-Glutamyl-L-cysteine. ATP + L-Glutamate + L-Cysteine <=> ADP + Orthophosphate + gamma-L-Glutamyl-L-cysteine (R00894, EC 6.3.2.2). Catalysed by glutamate---cysteine ligase: H2LOC_015740.
(2) gamma-L-Glutamyl-L-cysteine => Glutathione. ATP + gamma-L-Glutamyl-L-cysteine + Glycine <=> ADP + Orthophosphate + Glutathione (R00497, EC 6.3.2.3). Catalysed by glutathione synthase: gshB (H2LOC_002050).

[Further reactions]
5-Oxoproline => L-Glutamate. ATP + 5-Oxoproline + 2 H2O <=> ADP + Orthophosphate + L-Glutamate (R00251, EC 3.5.2.9). Catalysed by 5-oxoprolinase (ATP-hydrolysing) subunit A: pxpA (H2LOC_017245); 5-oxoprolinase (ATP-hydrolysing) subunit C: H2LOC_017235.
NADPH + Glutathione disulfide => NADP+ + Glutathione. 2 Glutathione + NADP+ <=> Glutathione disulfide + NADPH + H+ (R00115, EC 1.8.1.7). Catalysed by glutathione reductase (NADPH): gor (H2LOC_008835).
Glutathione => Glutathione disulfide. Hydrogen peroxide + 2 Glutathione <=> Glutathione disulfide + 2 H2O (R00274, EC 1.11.1.9). Catalysed by glutathione peroxidase: H2LOC_013600.
Cys-Gly => Glycine + L-Cysteine. Cys-Gly + H2O <=> L-Cysteine + Glycine (R00899, EC 3.4.11.1, 3.4.11.2). Catalysed by leucyl aminopeptidase: H2LOC_002955, H2LOC_011155; aminopeptidase N: pepN (H2LOC_002095).
RX + Glutathione => R-S-Glutathione. RX + Glutathione <=> Halide + R-S-Glutathione (R03522, EC 2.5.1.18). Catalysed by glutathione S-transferase: H2LOC_000980, H2LOC_001675, H2LOC_004725, H2LOC_009445, H2LOC_009540, H2LOC_009920, gstA (H2LOC_015265), H2LOC_015935, H2LOC_019795.
R-S-Cysteinylglycine => S-Substituted L-cysteine + Glycine. R-S-Cysteinylglycine + H2O <=> S-Substituted L-cysteine + Glycine (R04951, EC 3.4.11.1, 3.4.11.2). Catalysed by leucyl aminopeptidase: H2LOC_002955, H2LOC_011155; aminopeptidase N: pepN.
Glutathione <=> Cys-Gly + 5-Oxoproline (R11861, EC 4.3.2.7). Catalysed by glutathione-specific gamma-glutamylcyclotransferase: H2LOC_012050.
Glutathione => Glutathione disulfide. 2 Glutathione + ROOH <=> Glutathione disulfide + H2O + ROH (R12578, EC 1.11.1.27). Catalysed by glutaredoxin/glutathione-dependent peroxiredoxin: H2LOC_007695.
NADP+ => NADPH. Isocitrate + NADP+ <=> 2-Oxoglutarate + CO2 + NADPH + H+ (R00267, EC 1.1.1.42). Catalysed by isocitrate dehydrogenase: H2LOC_011040.
L-Ornithine => Putrescine. L-Ornithine <=> Putrescine + CO2 (R00670, EC 4.1.1.17). Catalysed by ornithine decarboxylase: H2LOC_007330, H2LOC_009750.

[Modules complete in this genome]
Glutathione biosynthesis, glutamate => glutathione (M00118)
